A KEGG organism pathway
Organism: Salisediminibacterium beveridgei (Prokaryotes > Bacteria > Bacilli > Salisediminibacterium)
Derived from the reference map by orthology, which does not show that the pathway is active here.

Reactions:
* L-Aspartate => 4-Phospho-L-aspartate. ATP + L-Aspartate <=> ADP + 4-Phospho-L-aspartate (R00480, EC 2.7.2.4). Catalysed by aspartate kinase: lysC (BBEV_0941), dapG (BBEV_1773), BBEV_0072.
* Pyruvate + L-Aspartate 4-semialdehyde => (2S,4S)-4-Hydroxy-2,3,4,5-tetrahydrodipicolinate. L-Aspartate 4-semialdehyde + Pyruvate <=> (2S,4S)-4-Hydroxy-2,3,4,5-tetrahydrodipicolinate + H2O (R10147, EC 4.3.3.7). Catalysed by 4-hydroxy-tetrahydrodipicolinate synthase: dapA-1 (BBEV_1599), dapA-2 (BBEV_1772).
* (2S,4S)-4-Hydroxy-2,3,4,5-tetrahydrodipicolinate => 2,3,4,5-Tetrahydrodipicolinate. 2,3,4,5-Tetrahydrodipicolinate + NAD+ + H2O <=> (2S,4S)-4-Hydroxy-2,3,4,5-tetrahydrodipicolinate + NADH + H+ (R04198, EC 1.17.1.8). Catalysed by 4-hydroxy-tetrahydrodipicolinate reductase: dapB (BBEV_1465).
* (2S,4S)-4-Hydroxy-2,3,4,5-tetrahydrodipicolinate => 2,3,4,5-Tetrahydrodipicolinate. 2,3,4,5-Tetrahydrodipicolinate + NADP+ + H2O <=> (2S,4S)-4-Hydroxy-2,3,4,5-tetrahydrodipicolinate + NADPH + H+ (R04199, EC 1.17.1.8). Catalysed by 4-hydroxy-tetrahydrodipicolinate reductase: dapB.

Other genes on the map:
* asd (BBEV_1774): Aspartate-semialdehyde dehydrogenase [K00133; EC 1.2.1.11]

This pathway is Monobactam biosynthesis - Salisediminibacterium beveridgei.
KEGG pathway bbev00261
Class: Metabolism > Biosynthesis of other secondary metabolites
